# Protein modification > phosphorylation > TKL protein kinase superfamily > RLCK-VIII receptor-like protein kinase families > receptor-like protein kinase (RLCK-VIII)

Organism: Oryza sativa ssp. japonica
Source: MapMan bin assignment (PLAZA 5.0)

Genes assigned to this bin (7):
- LOC4329704 (probable protein kinase At2g41970)
- LOC4337734 (pto-interacting protein 1)
- LOC4334756 (PTI1-like tyrosine-protein kinase 1)
- LOC112936004 (probable protein kinase At2g41970)
- LOC4326993 (pto-interacting protein 1)
- LOC4332124 (probable protein kinase At2g41970)
- LOC4325029 (PTI1-like tyrosine-protein kinase 1)

Identifier: 18.4.1.38.1
Parent bin: Protein modification > phosphorylation > TKL protein kinase superfamily > RLCK-VIII receptor-like protein kinase families
